Murein Recycling in Nostoc piscinale CENA21
Subsystem of EMBL GEMs Nostoc piscinale CENA21, a genome-scale metabolic model of Nostoc piscinale CENA21. It holds 28 reactions and 17 genes.
The model file names no subsystems; reactions are grouped by the subsystem or pathway that their identifiers have in BiGG, VMH, KEGG or MetaCyc, so a group may be only a fragment of its pathway.

reaction | equation | compartment | EC | gene rule | PMID
D alanine D alanine dipeptidase | D-Alanyl-D-alanine + H2O -> 2 D-Alanine | periplasm | 3.4.13.22 | - | -
Murein D,D-endopeptidase (murein5px4p) (periplasm) | H2O + Two disacharide linked murein units, pentapeptide crosslinked tetrapeptide (A2pm->D-ala) (middle of chain) -> Two linked disacharide pentapeptide and tetrapeptide murein units (uncrosslinked, middle of chain) | periplasm | - | WP_062292128.1 | -
Murein D,D-endopeptidase (murein4px4px4p) (periplasm) | H2O + Three disacharide linked murein units (tetrapeptide crosslinked tetrapeptide (A2pm->D-ala) & tetrapeptide corsslinked tetrapeptide (A2pm->D-ala)) (middle of chain) -> Three disacharide linked murein units (tetrapeptide crosslinked tetrapeptide (A2pm->D-ala), one uncrosslinked tetrapaptide) (middle of chain) | periplasm | - | WP_062292128.1 | -
Murein lytic transglycosylase (murein4px4p4p) (periplasm) | Three disacharide linked murein units (tetrapeptide crosslinked tetrapeptide (A2pm->D-ala), one uncrosslinked tetrapaptide) (middle of chain) -> N-Acetyl-D-glucosamine(anhydrous)N-Acetylmuramyl-tetrapeptide + Two disacharide linked murein units, tetrapeptide corsslinked tetrapeptide (A2pm->D-ala) (middle of chain) | periplasm | - | WP_062295994.1 or WP_062298411.1 | -
N-Acetyl-D-glucosamine(anhydrous)N-Acetylmuramyl-tetrapeptide amidase (periplasm) | N-Acetyl-D-glucosamine(anhydrous)N-Acetylmuramyl-tetrapeptide + H2O -> L-alanine-D-glutamate-meso-2,6-diaminoheptanedioate-D-alanine + N-Acetyl-D-glucosamine(anhydrous)N-Acetylmuramic acid | periplasm | - | WP_062289697.1 or WP_062295856.1 | -
Tetrapeptide (LalaDgluMdapDala) transport via ABC system (periplasm) | ATP [cytosol] + H2O [cytosol] + L-alanine-D-glutamate-meso-2,6-diaminoheptanedioate-D-alanine [periplasm] -> L-alanine-D-glutamate-meso-2,6-diaminoheptanedioate-D-alanine [cytosol] + ADP [cytosol] + H+ [cytosol] + Phosphate [cytosol] | several | - | - | -
Tetrapeptide L,D-carboxypeptidase | L-alanine-D-glutamate-meso-2,6-diaminoheptanedioate-D-alanine + H2O -> L-alanine-D-glutamate-meso-2,6-diaminoheptanedioate + D-Alanine | cytosol | - | WP_062293040.1 or WP_062297835.1 | -
UDP-N-acetylmuramate:L-alanyl-gamma-D-glutamyl-meso-diaminopimelate ligase | L-alanine-D-glutamate-meso-2,6-diaminoheptanedioate + ATP + UDP-N-acetylmuramate -> ADP + H+ + Phosphate + UDP-N-acetylmuramoyl-L-alanyl-D-gamma-glutamyl-meso-2,6-diaminopimelate | cytosol | - | - | -
GlcNAc-anhMurNAc transport in via proton symport (periplasm) | N-Acetyl-D-glucosamine(anhydrous)N-Acetylmuramic acid [periplasm] + H+ [periplasm] -> N-Acetyl-D-glucosamine(anhydrous)N-Acetylmuramic acid [cytosol] + H+ [cytosol] | several | - | WP_062295813.1 | -
N-Acetyl-D-glucosamine(anhydrous)N-Acetylmuramyl beta -1,4-N-acetylglucosaminidase | N-Acetyl-D-glucosamine(anhydrous)N-Acetylmuramic acid + H2O -> N-Acetyl-D-glucosamine + 1,6-anhydrous-N-Acetylmuramate | cytosol | - | WP_062287885.1 or WP_062290391.1 or WP_062293462.1 | -
N-acetylglucosamine kinase | N-Acetyl-D-glucosamine + ATP -> N-Acetyl-D-glucosamine 6-phosphate + ADP + H+ | cytosol | 2.7.1.59 | - | -
1,6-anhydrous-N-Acetylmuramate kinase | 1,6-anhydrous-N-Acetylmuramate + ATP + H2O -> N-acetylmuramate 6-phosphate + ADP + H+ | cytosol | - | WP_062292372.1 | -
GlcNAc-anhMurNAc tetrapeptide transport in via proton symport (periplasm) | N-Acetyl-D-glucosamine(anhydrous)N-Acetylmuramyl-tetrapeptide [periplasm] + H+ [periplasm] -> N-Acetyl-D-glucosamine(anhydrous)N-Acetylmuramyl-tetrapeptide [cytosol] + H+ [cytosol] | several | - | WP_062295813.1 | -
N-Acetyl-D-glucosamine(anhydrous)N-Acetylmuramyl-tetrapeptide amidase | N-Acetyl-D-glucosamine(anhydrous)N-Acetylmuramyl-tetrapeptide + H2O -> L-alanine-D-glutamate-meso-2,6-diaminoheptanedioate-D-alanine + N-Acetyl-D-glucosamine(anhydrous)N-Acetylmuramic acid | cytosol | - | WP_062295856.1 | -
N-Acetyl-D-glucosamine(anhydrous)N-Acetylmuramyl-tetrapeptide L,D-carboxypeptidase | N-Acetyl-D-glucosamine(anhydrous)N-Acetylmuramyl-tetrapeptide + H2O -> D-Alanine + N-Acetyl-D-glucosamine(anhydrous)N-Acetylmuramyl-tripeptide | cytosol | - | WP_062293040.1 or WP_062297835.1 | -
N-Acetyl-D-glucosamine(anhydrous)N-Acetylmuramyl-tripeptide amidase | N-Acetyl-D-glucosamine(anhydrous)N-Acetylmuramyl-tripeptide + H2O -> L-alanine-D-glutamate-meso-2,6-diaminoheptanedioate + N-Acetyl-D-glucosamine(anhydrous)N-Acetylmuramic acid | cytosol | - | WP_062295856.1 | -
N-Acetyl-D-glucosamine(anhydrous)N-Acetylmuramyl-tripeptide beta -1,4-N-acetylglucosaminidase | N-Acetyl-D-glucosamine(anhydrous)N-Acetylmuramyl-tripeptide + H2O -> N-Acetyl-D-glucosamine + 1,6-anhydrous-N-Acetylmuramyl-tripeptide | cytosol | - | WP_062287885.1 or WP_062290391.1 or WP_062293462.1 | -
Anhydrous-N-Acetylmuramyl-tripeptide amidase | 1,6-anhydrous-N-Acetylmuramyl-tripeptide + H2O -> L-alanine-D-glutamate-meso-2,6-diaminoheptanedioate + 1,6-anhydrous-N-Acetylmuramate | cytosol | - | WP_062295856.1 | -
N-Acetyl-D-glucosamine(anhydrous)N-Acetylmuramyl-tetrapeptide beta -1,4-N-acetylglucosaminidase | N-Acetyl-D-glucosamine(anhydrous)N-Acetylmuramyl-tetrapeptide + H2O -> N-Acetyl-D-glucosamine + 1,6-anhydrous-N-Acetylmuramyl-tetrapeptide | cytosol | - | WP_062287885.1 or WP_062290391.1 or WP_062293462.1 | -
Anhydrous-N-Acetylmuramyl-tetrapeptide amidase | 1,6-anhydrous-N-Acetylmuramyl-tetrapeptide + H2O -> L-alanine-D-glutamate-meso-2,6-diaminoheptanedioate-D-alanine + 1,6-anhydrous-N-Acetylmuramate | cytosol | - | WP_062295856.1 | -
Anhydrous-N-Acetylmuramyl-tetrapeptide L,D-carboxypeptidase | 1,6-anhydrous-N-Acetylmuramyl-tetrapeptide + H2O -> D-Alanine + 1,6-anhydrous-N-Acetylmuramyl-tripeptide | cytosol | - | WP_062293040.1 or WP_062297835.1 | -
Murein D,D-endopeptidase (murein4px4p) (periplasm) | H2O + Two disacharide linked murein units, tetrapeptide corsslinked tetrapeptide (A2pm->D-ala) (middle of chain) -> Two linked disacharide tetrapeptide murein units (uncrosslinked, middle of chain) | periplasm | - | WP_062292128.1 | -
Murein lytic transglycosylase (murein4p4p) (periplasm) | Two linked disacharide tetrapeptide murein units (uncrosslinked, middle of chain) -> 2 N-Acetyl-D-glucosamine(anhydrous)N-Acetylmuramyl-tetrapeptide | periplasm | - | WP_062295994.1 or WP_062298411.1 | -
Murein L,D-endopeptidase (murein3px3p) (periplasm) | H2O + Two disacharide linked murein units, tripeptide crosslinked tripeptide (A2pm->A2pm) (middle of chain) -> Two linked disacharide tripeptide murein units (uncrosslinked, middle of chain) | periplasm | - | WP_062287726.1 or WP_062290446.1 or WP_062292167.1 or WP_062295164.1 or WP_083468667.1 | -
Murein lytic transglycosylase (murein3p3p) (periplasm) | Two linked disacharide tripeptide murein units (uncrosslinked, middle of chain) -> 2 N-Acetyl-D-glucosamine(anhydrous)N-Acetylmuramyl-tripeptide | periplasm | - | WP_062295994.1 or WP_062298411.1 | -
GlcNAc-anhMurNAc tripeptide transport in via proton symport (periplasm) | N-Acetyl-D-glucosamine(anhydrous)N-Acetylmuramyl-tripeptide [periplasm] + H+ [periplasm] -> N-Acetyl-D-glucosamine(anhydrous)N-Acetylmuramyl-tripeptide [cytosol] + H+ [cytosol] | several | - | WP_062295813.1 | -
Murein L,D-endopeptidase (murein5px3p) (periplasm) | H2O + Two disacharide linked murein units, pentapeptide corsslinked tripeptide (A2pm->A2pm) (middle of chain) -> Two linked disacharide pentapeptide and tripeptide murein units (uncrosslinked, middle of chain) | periplasm | - | WP_062287726.1 or WP_062290446.1 or WP_062292167.1 or WP_062295164.1 or WP_083468667.1 | -
Murein lytic transglycosylase (murein4p3p) (periplasm) | Two linked disacharide tetrapeptide and tripeptide murein units (uncrosslinked, middle of chain) -> N-Acetyl-D-glucosamine(anhydrous)N-Acetylmuramyl-tripeptide + N-Acetyl-D-glucosamine(anhydrous)N-Acetylmuramyl-tetrapeptide | periplasm | - | WP_062295994.1 or WP_062298411.1 | -

Genes: WP_062293040.1, WP_062297835.1, WP_062295856.1, WP_062287885.1, WP_062290391.1, WP_062293462.1, WP_062295813.1, WP_062289697.1, WP_062292372.1, WP_062292128.1, WP_062287726.1, WP_062290446.1, WP_062292167.1, WP_062295164.1, WP_083468667.1, WP_062295994.1, WP_062298411.1